diabetic nephropathy pathway
Ictidomys tridecemlineatus, Rat Genome Database Pathway Ontology annotations

A common complication of diabetes and a leading cause of end stage renal diseases affecting a number of pathways, particularly the thiol and anti-oxidant pathways.

Identifier: PW:0000177
Parent terms: is a kidney disease pathway; is a diabetes complication pathway
Evidence codes: ISO sequence orthology

Genes annotated directly (1):
- Spp1 (secreted phosphoprotein 1): ISO PMID:16528250
